Organism: Oryza sativa Kitaake
Source: MapMan bin assignment (PLAZA 5.0)

Component RPN1 (3):
OsKitaake02g037100, OsKitaake06g269500, OsKitaake09g055500

Component RPN11 (4):
OsKitaake01g119500 OsKitaake05g138800 OsKitaake06g272900 OsKitaake07g021600

Component RPN12 (1):
OsKitaake07g121000

Component RPN13 (1):
OsKitaake05g286600

Component RPN2 (2):
OsKitaake04g255100, OsKitaake08g071800

Component RPN3 (2):
OsKitaake08g241400, OsKitaake09g182600

Component RPN5 (1):
OsKitaake03g416700

Component RPN6 (2):
OsKitaake04g143400, OsKitaake03g237300

Component RPN7 (2):
OsKitaake04g175200, OsKitaake02g235000

Component RPN8 (1):
OsKitaake04g296200

Component RPN9 (2):
OsKitaake01g184400 OsKitaake03g088600

Component RPN10 (2):
OsKitaake03g107300, OsKitaake10g021300

MapMan bin: Protein homeostasis > ubiquitin-proteasome system > 26S proteasome > 19S regulatory particle > non-ATPase components
Identifier: 19.2.5.2.2
Parent bin: Protein homeostasis > ubiquitin-proteasome system > 26S proteasome > 19S regulatory particle
Child terms with annotated genes: Protein homeostasis > ubiquitin-proteasome system > 26S proteasome > 19S regulatory particle > non-ATPase components > regulatory component RPN1 (3); Protein homeostasis > ubiquitin-proteasome system > 26S proteasome > 19S regulatory particle > non-ATPase components > regulatory component RPN11 (4); Protein homeostasis > ubiquitin-proteasome system > 26S proteasome > 19S regulatory particle > non-ATPase components > regulatory component RPN12 (1); Protein homeostasis > ubiquitin-proteasome system > 26S proteasome > 19S regulatory particle > non-ATPase components > regulatory component RPN13 (1); Protein homeostasis > ubiquitin-proteasome system > 26S proteasome > 19S regulatory particle > non-ATPase components > regulatory component RPN2 (2); Protein homeostasis > ubiquitin-proteasome system > 26S proteasome > 19S regulatory particle > non-ATPase components > regulatory component RPN3 (2); Protein homeostasis > ubiquitin-proteasome system > 26S proteasome > 19S regulatory particle > non-ATPase components > regulatory component RPN5 (1); Protein homeostasis > ubiquitin-proteasome system > 26S proteasome > 19S regulatory particle > non-ATPase components > regulatory component RPN6 (2); Protein homeostasis > ubiquitin-proteasome system > 26S proteasome > 19S regulatory particle > non-ATPase components > regulatory component RPN7 (2); Protein homeostasis > ubiquitin-proteasome system > 26S proteasome > 19S regulatory particle > non-ATPase components > regulatory component RPN8 (1); Protein homeostasis > ubiquitin-proteasome system > 26S proteasome > 19S regulatory particle > non-ATPase components > regulatory component RPN9 (2); Protein homeostasis > ubiquitin-proteasome system > 26S proteasome > 19S regulatory particle > non-ATPase components > regulatory component RPN10 (2)
